Riboflavin metabolism in unclassified Lachnospiraceae (metagenomic species pangenome msp_1991)
Subsystem of Gut microbiome atlas model msp_1991, a genome-scale metabolic model of unclassified Lachnospiraceae (metagenomic species pangenome msp_1991). It holds 6 reactions.
The model file names no subsystems; reactions are grouped by the subsystem or pathway that their identifiers have in BiGG, VMH, KEGG or MetaCyc, so a group may be only a fragment of its pathway.

reaction | equation | compartment | EC | gene rule | PMID
rxn00300: GTP 7,8-8,9-dihydrolase (pyrophosphate-forming) | 3 H2O + GTP → PPi + Formate + H+ + 2,5-Diamino-6-(5'-phosphoribosylamino)-4-pyrimidineone | cytosol | 3.5.4.25 | - | -
rxn00392: ATP:riboflavin 5'-phosphotransferase | ATP + Riboflavin → ADP + FMN | cytosol | 2.7.1.26 | - | -
rxn00121: FAD nucleotidohydrolase | AMP + FMN → H2O + FAD | cytosol | 3.6.1.9, 3.6.1.18 | - | -
rxn00122: ATP:FMN adenylyltransferase | ATP + FMN → PPi + FAD | cytosol | 2.7.7.2 | - | -
rxn05039: pyrimidine phosphatase | H2O + 5-Amino-6--5-phosphoribitylaminouracil → Phosphate + H+ + 4--1-D-Ribitylamino-5-aminouracil | cytosol | 3.1.3.- | - | -
rxn05040: 3,4-Dihydroxy-2-butanone 4-phosphate synthase | D-Ribulose5-phosphate → Formate + H+ + 3-4-dihydroxy-2-butanone4-phosphate | cytosol | 4.1.99.12 | - | -